Folate biosynthesis in Nitrospirillum amazonense CBAmc CBAmC
Subsystem of EMBL GEMs Nitrospirillum amazonense CBAmc CBAmC, a genome-scale metabolic model of Nitrospirillum amazonense CBAmc CBAmC. It holds 3 reactions and 3 genes.
The model file names no subsystems; reactions are grouped by the subsystem or pathway that their identifiers have in BiGG, VMH, KEGG or MetaCyc, so a group may be only a fragment of its pathway.

reaction | equation | compartment | EC | gene rule | PMID
Dihydroneopterin aldolase | Dihydroneopterin → Glycolaldehyde + 2 Amino 4 hydroxy 6 hydroxymethyl 7 8 dihydropteridine | cytosol | - | WP_088875389.1 | -
Dihydropteroate synthase | 4-Aminobenzoate + 2 Amino 4 hydroxy 6 hydroxymethyl 7 8 dihydropteridine → Dihydropteroate + H2O | cytosol | - | WP_088871790.1 | -
PABB | Chorismate + Ammonium → 4-amino-4-deoxychorismate + H2O | cytosol | 2.6.1.85 | WP_088870937.1 | -

Genes: WP_088875389.1, WP_088871790.1, WP_088870937.1